Aquaporin-mediated transport

Organism: Plasmodium falciparum
Source: Reactome R-PFA-445717; GO: water transport (GO:0006833)

Inferred computationally, by protein orthology, from the curated human pathway; names of forms and residue numbers follow that pathway's proteins.

References, PMID: 15924268, 19096770, 15340377, 17222168, 11773613, 16650285, 17961083, 20224213, 15809071, 16107722, 19448080, 15901243

Part of: Transport of small molecules
Contains the pathways:
- Vasopressin regulates renal water homeostasis via Aquaporins
- Passive transport by Aquaporins
- Transport of glycerol from adipocytes to the liver by Aquaporins

Genes (sub-pathways included) (6): AQP, PF3D7_0724000, PF3D7_0810400, PF3D7_0934800, PKG, Q7KQK0